# Monobactam biosynthesis - Mannheimia granulomatis
KEGG pathway mgra00261
Organism: Mannheimia granulomatis (Prokaryotes > Bacteria > other Gammaproteobacteria > Mannheimia)
Projected from a reference pathway through KEGG orthologs, so not all of it need apply to this organism.
Only part of this genome's gene assignments is listed here.
Class: Metabolism > Biosynthesis of other secondary metabolites

Reactions:
  L-Aspartate => 4-Phospho-L-aspartate. ATP + L-Aspartate <=> ADP + 4-Phospho-L-aspartate (R00480, EC 2.7.2.4). Catalysed by aspartate kinase: A4G16_04725; bifunctional aspartokinase / homoserine dehydrogenase 1: A4G16_01355.

Other genes on the map:
  A4G16_06350: aspartate-semialdehyde dehydrogenase [K00133; EC 1.2.1.11]
